One subsystem of Gut microbiome atlas model msp_1357, a genome-scale metabolic model of unclassified Clostridiales (metagenomic species pangenome msp_1357): 8 reactions.
The model file names no subsystems; reactions are grouped by the subsystem or pathway that their identifiers have in BiGG, VMH, KEGG or MetaCyc, so a group may be only a fragment of its pathway.

1. ATP:4-amino-5-hydroxymethyl-2-methylpyrimidine 5-phosphotransferase, EC 2.7.1.49
   ATP + Toxopyrimidine → ADP + 4-Amino-5-phosphomethyl-2-methylpyrimidine  (cytosol)

2. ATP:4-amino-2-methyl-5-phosphomethylpyrimidine phosphotransferase, EC 2.7.4.7
   ATP + 4-Amino-5-phosphomethyl-2-methylpyrimidine ⇌ ADP + 4-Amino-2-methyl-5-diphosphomethylpyrimidine  (cytosol)

3. 2-Methyl-4-amino-5-hydroxymethylpyrimidine-diphosphate:4-methyl-5-, EC 2.5.1.3
   H+ + 4-Methyl-5--2-phosphoethyl-thiazole + 4-Amino-2-methyl-5-diphosphomethylpyrimidine ⇌ PPi + Thiamine phosphate  (cytosol)

4. thiamin phosphatase, extracellular, EC 3.1.3.-, 3.1.3.2
   H2O + Thiamine phosphate → Phosphate + H+ + Thiamin  (cytosol)

5. ATP:thiamin pyrophosphotransferase, EC 2.7.6.2
   ATP + Thiamin → AMP + TPP  (cytosol)

6. Thiamin diphosphate phosphohydrolase, EC 3.6.1.15
   H2O + TPP → Phosphate + H+ + Thiamine phosphate  (cytosol)

7. ATP:thiamin pyrophosphotransferase, EC 2.7.4.15, 2.7.6.2
   ATP + TPP ⇌ ADP + Thiamin triphosphate  (cytosol)

8. ATP:4-methyl-5-(2-hydroxyethyl)-thiazole 2-phosphotransferase, EC 2.7.1.50
   ATP + 4-Methyl-5--2-hydroxyethyl-thiazole → ADP + 4-Methyl-5--2-phosphoethyl-thiazole  (cytosol)

Subsystem: Thiamine metabolism